AGORA2 Lactobacillus rhamnosus ERR1203919: Methionine and cysteine metabolism
Organism: Lactobacillus rhamnosus ERR1203919
16 reactions and 16 genes.
Reactions are grouped by the subsystem they have in other AGORA2 strains.

- 5 Methyltetrahydropteroyltri L glutamate + S-Adenosyl-L-homocysteine + proton ⇌ S-Adenosyl-L-methionine + Tetrahydropteroyltri L glutamate in the cytoplasm. Methyltransferase (EC 2.1.1.-), encoded by ERR1203919.contigs.RAST.CDS.2684.
- S-Adenosyl-L-homocysteine + Water ⇌ Adenine + S-Ribosyl-L-homocysteine in the cytoplasm. S-adenosylhomocysteine nucleosidase reversible (EC 3.2.2.9), encoded by ERR1203919.contigs.RAST.CDS.2209 and ERR1203919.contigs.RAST.CDS.2209.
- S-Ribosyl-L-homocysteine → 4,5-dihydroxy-2,3-pentanedione + L-homocysteine in the cytoplasm. S-ribosylhomocysteine cleavage enzyme (EC 4.4.1.21), encoded by ERR1203919.contigs.RAST.CDS.299.
- L-homocysteine + L-serine → L-cystathionine + Water in the cytoplasm. Cystathionine Beta-Synthase (EC 4.2.1.22), encoded by ERR1203919.contigs.RAST.CDS.774.
- L-cystathionine + Water → 2-Oxobutanoate + L-cysteine + Ammonium in the cytoplasm. Cystathionine G-Lyase (EC 4.4.1.1), encoded by ERR1203919.contigs.RAST.CDS.2707 or ERR1203919.contigs.RAST.CDS.773.
- L-cysteine + Water → Hydrogen sulfide + Ammonium + Pyruvate in the cytoplasm. Cysteine Desulfhydrase (EC 4.4.1.1), encoded by ERR1203919.contigs.RAST.CDS.773 or ERR1203919.contigs.RAST.CDS.2707 or ERR1203919.contigs.RAST.CDS.1806.
- O-Acetyl-L-serine + Hydrogen sulfide → Acetate + L-cysteine + proton in the cytoplasm. cysteine synthase (EC 2.5.1.47), encoded by ERR1203919.contigs.RAST.CDS.2710.
- O-Acetyl-L-serine + Reduced thioredoxin + thiosulfate(2-) ⇌ Acetate + L-cysteine + proton + Sulfite + Oxidized thioredoxin in the cytoplasm. cysteine synthase (Thiosulfate) (EC 2.5.1.47), encoded by ERR1203919.contigs.RAST.CDS.2710.
- L-Methionine Sulfoxide + Reduced thioredoxin ⇌ Water + L-methionine + Oxidized thioredoxin in the cytoplasm. L-methionine-S-oxide reductase, reversible (EC 1.8.4.13, 1.8.4.14), encoded by ERR1203919.contigs.RAST.CDS.2310 or ERR1203919.contigs.RAST.CDS.2129.
- ATP + Water + L-methionine → S-Adenosyl-L-methionine + hydrogenphosphate + Diphosphate in the cytoplasm. Methionine Adenosyltransferase (EC 2.5.1.6), encoded by ERR1203919.contigs.RAST.CDS.1824.
- L-cystathionine + Water → L-homocysteine + Ammonium + Pyruvate in the cytoplasm. cystathionine b-lyase (EC 4.4.1.8), encoded by ERR1203919.contigs.RAST.CDS.1806.
- 5 Methyltetrahydropteroyltri L glutamate + L-homocysteine → L-methionine + Tetrahydropteroyltri L glutamate in the cytoplasm. 5 methyltetrahydropteroyltriglutamate homocysteine S methyltransferase (EC 2.1.1.14), encoded by ERR1203919.contigs.RAST.CDS.2684.
- L-homoserine + Succinyl-CoA → Coenzyme A + O-Succinyl-L-homoserine in the cytoplasm. homoserine O-succinyltransferase (EC 2.3.1.46), encoded by ERR1203919.contigs.RAST.CDS.2711.
- Acetyl-CoA + L-serine → O-Acetyl-L-serine + Coenzyme A in the cytoplasm. Serine acetyltransferase (EC 2.3.1.30), encoded by ERR1203919.contigs.RAST.CDS.772.
- 2-keto-4-methylthiobutyrate + L-glutamate → 2-Oxoglutarate + L-methionine in the cytoplasm. 2-keto-4-methylthiobutyrate transamination (EC 2.6.1.5, 2.6.1.57), encoded by ERR1203919.contigs.RAST.CDS.593.
- L-serine → Ammonium + Pyruvate in the cytoplasm. L-Serine Ammonia-Lyase Ec:4.3.1.17, encoded by ERR1203919.contigs.RAST.CDS.2127 and ERR1203919.contigs.RAST.CDS.2126.